MapMan bin: External stimuli response > salinity > gibberellin-abscisic acid signalling pathways crosstalk > ubiquitin protein ligase (XERICO)
Species: Davidia involucrata
Database: MapMan bin assignment (PLAZA 5.0)
Identifier: 26.6.2.2
Parent bin: External stimuli response > salinity > gibberellin-abscisic acid signalling pathways crosstalk

Genes assigned to this bin (2):
- Dinv05323
- Dinv21321
